A KEGG organism pathway
Organism: Geobacter pickeringii (Prokaryotes > Bacteria > Thermodesulfobacteriota > Geobacter)
The steps and any description are KEGG's general ones. This genome's genes are matched to them by orthology.

[Reactions]
- di-trans,poly-cis-Undecaprenyl diphosphate => di-trans,poly-cis-Undecaprenyl phosphate. di-trans,poly-cis-Undecaprenyl diphosphate + H2O <=> di-trans,poly-cis-Undecaprenyl phosphate + Orthophosphate (R05627, EC 3.6.1.27). Catalysed by undecaprenyl-diphosphatase: GPICK_14345.
- UDP-N-acetyl-D-glucosamine + di-trans,poly-cis-Undecaprenyl phosphate => N-Acetyl-alpha-D-glucosaminyl-diphospho-ditrans,octacis-undecaprenol. UDP-N-acetyl-D-glucosamine + di-trans,poly-cis-Undecaprenyl phosphate <=> N-Acetyl-alpha-D-glucosaminyl-diphospho-ditrans,octacis-undecaprenol + UMP (R12859, EC 2.7.8.33). Catalysed by UDP-GlcNAc:undecaprenyl-phosphate/decaprenyl-phosphate GlcNAc-1-phosphate transferase: GPICK_07745.
- N-Acetyl-alpha-D-glucosaminyl-diphospho-ditrans,octacis-undecaprenol + UDP-N-acetyl-D-mannosamine => N-Acetyl-beta-D-mannosaminyl-(1->4)-N-acetyl-alpha-D-glucosaminyl-diphospho-ditrans,octacis-undecaprenol. UDP-N-acetyl-D-mannosamine + N-Acetyl-alpha-D-glucosaminyl-diphospho-ditrans,octacis-undecaprenol <=> N-Acetyl-beta-D-mannosaminyl-(1->4)-N-acetyl-alpha-D-glucosaminyl-diphospho-ditrans,octacis-undecaprenol + UDP (R06129, EC 2.4.1.187). Catalysed by N-acetylglucosaminyldiphosphoundecaprenol N-acetyl-beta-D-mannosaminyltransferase: GPICK_04975, GPICK_07730.

The pathway described above: Teichoic acid biosynthesis - Geobacter pickeringii
KEGG pathway gpi00552
Class: Metabolism > Glycan biosynthesis and metabolism
